Phosphatidylglycerol biosynthesis in Pseudomonas jinjuensis

Class: Phospholipid metabolism. Proteins placed by automatic annotation (unreviewed entries).

Sub-pathway: phosphatidylglycerol from CDP-diacylglycerol
Step 2 of 2: phosphatidylglycerophosphatase (EC 3.1.3.27). Genes: SAMN05216193_10712 (A0A1H0G1H4)
  a 1,2-diacyl-sn-glycero-3-phospho-(1'-sn-glycero-3'-phosphate) + H2O = a 1,2-diacyl-sn-glycero-3-phospho-(1'-sn-glycerol) + phosphate [RHEA:33751]
